Photosynthesis > photophosphorylation > chlororespiration > NADH dehydrogenase-like (NDH) complex > membrane subcomplex M > component NdhF
Solanum tuberosum, MapMan bin assignment (PLAZA 5.0)

Identifier: 1.1.8.1.1.6
Parent bin: Photosynthesis > photophosphorylation > chlororespiration > NADH dehydrogenase-like (NDH) complex > membrane subcomplex M

Genes assigned to this bin (1):
- PGSC0003DMG400029008
